Pathway: Porphyrin metabolism - Crenobacter cavernae
KEGG pathway ccah00860
Organism: Crenobacter cavernae (Prokaryotes > Bacteria > Betaproteobacteria > Crenobacter)
The steps and any description are KEGG's general ones. This genome's genes are matched to them by orthology.
Class: Metabolism > Metabolism of cofactors and vitamins

[Heme biosynthesis, plants and bacteria, glutamate => heme (module M00121, complete in this genome)]
1) L-Glutamate => L-Glutamyl-tRNA(Glu). tRNA(Glu) + L-Glutamate + ATP <=> L-Glutamyl-tRNA(Glu) + Diphosphate + AMP (R05578, EC 6.1.1.17). Catalysed by glutamyl-tRNA synthetase: DWG20_10115.
2) L-Glutamyl-tRNA(Glu) => (S)-4-Amino-5-oxopentanoate. L-Glutamyl-tRNA(Glu) + NADPH + H+ <=> (S)-4-Amino-5-oxopentanoate + tRNA(Glu) + NADP+ (R04109, EC 1.2.1.70). Catalysed by glutamyl-tRNA reductase: DWG20_05230.
3) (S)-4-Amino-5-oxopentanoate => 5-Aminolevulinate. 5-Aminolevulinate <=> (S)-4-Amino-5-oxopentanoate (R02272, EC 5.4.3.8). Catalysed by glutamate-1-semialdehyde 2,1-aminomutase: DWG20_15665, hemL (DWG20_05575).
4) 5-Aminolevulinate => Porphobilinogen. 2 5-Aminolevulinate <=> Porphobilinogen + 2 H2O (R00036, EC 4.2.1.24). Catalysed by porphobilinogen synthase: DWG20_09010.
5) Porphobilinogen => Hydroxymethylbilane. 4 Porphobilinogen + H2O <=> Hydroxymethylbilane + 4 Ammonia (R00084, EC 2.5.1.61). Catalysed by hydroxymethylbilane synthase: DWG20_04815.
6) Hydroxymethylbilane => Uroporphyrinogen III. Hydroxymethylbilane <=> Uroporphyrinogen III + H2O (R03165, EC 4.2.1.75). Catalysed by uroporphyrinogen-III synthase: DWG20_04820.
7) Uroporphyrinogen III => Coproporphyrinogen III. Uroporphyrinogen III <=> Coproporphyrinogen III + 4 CO2 (R03197, EC 4.1.1.37). Catalysed by uroporphyrinogen decarboxylase: DWG20_02250.
8) Coproporphyrinogen III => Protoporphyrinogen IX. Coproporphyrinogen III + Oxygen <=> Protoporphyrinogen IX + 2 CO2 + 2 H2O (R03220, EC 1.3.3.3). Catalysed by coproporphyrinogen III oxidase: DWG20_07290.
9) Protoporphyrinogen IX => Protoporphyrin. Protoporphyrinogen IX + 3 Acceptor <=> Protoporphyrin + 3 Reduced acceptor (R12605, EC 1.3.99.-). Catalysed by protoporphyrinogen IX oxidase: DWG20_05585.
10) Protoporphyrin => Heme. Protoporphyrin + Fe2+ <=> Heme + 2 H+ (R00310, EC 4.98.1.1). Catalysed by protoporphyrin/coproporphyrin ferrochelatase: DWG20_13065.

[Cobalamin biosynthesis, cobyrinate a,c-diamide => cobalamin (module M00122, complete in this genome)]
1) Cob(II)yrinate a,c diamide => Adenosyl cobyrinate a,c diamide. 2 ATP + 2 Cob(II)yrinate a,c diamide + [Reduced NADPH---hemoprotein reductase] <=> 2 Triphosphate + 2 Adenosyl cobyrinate a,c diamide + [Oxidized NADPH---hemoprotein reductase] (R12184, EC 2.5.1.17). Catalysed by cob(I)alamin adenosyltransferase: DWG20_11470; cob(I)alamin adenosyltransferase: cobO (DWG20_14545).
2) Adenosyl cobyrinate a,c diamide => Adenosyl cobyrinate hexaamide. Adenosyl cobyrinate a,c diamide + 4 L-Glutamine + 4 ATP + 4 H2O <=> Adenosyl cobyrinate hexaamide + 4 L-Glutamate + 4 Orthophosphate + 4 ADP (R05225, EC 6.3.5.10). Catalysed by adenosylcobyric acid synthase: DWG20_14465.
3) Adenosyl cobyrinate hexaamide => Adenosyl cobinamide. ATP + Adenosyl cobyrinate hexaamide + (R)-1-Aminopropan-2-ol <=> ADP + Orthophosphate + Adenosyl cobinamide (R07302, EC 6.3.1.10). Catalysed by cobalamin biosynthesis protein CobC: DWG20_14475; adenosylcobinamide-phosphate synthase: DWG20_14470, DWG20_02115.
4) Adenosyl cobinamide => Adenosyl cobinamide phosphate. Adenosyl cobinamide + ATP <=> Adenosyl cobinamide phosphate + ADP (R05221, EC 2.7.1.156). Catalysed by adenosylcobinamide kinase / adenosylcobinamide-phosphate guanylyltransferase: DWG20_06375. Alternatively: Adenosyl cobinamide + GTP <=> Adenosyl cobinamide phosphate + GDP (R06558, EC 2.7.1.156). Catalysed by adenosylcobinamide kinase / adenosylcobinamide-phosphate guanylyltransferase: DWG20_06375.
  Alternative to steps 3-4: Adenosyl cobyrinate hexaamide => Adenosyl cobinamide phosphate. Adenosyl cobyrinate hexaamide + D-1-Aminopropan-2-ol O-phosphate + ATP <=> Adenosyl cobinamide phosphate + ADP + Orthophosphate (R06529, EC 6.3.1.10). Catalysed by cobalamin biosynthesis protein CobC: DWG20_14475; adenosylcobinamide-phosphate synthase: DWG20_14470, DWG20_02115.
5) Adenosyl cobinamide phosphate => Adenosine-GDP-cobinamide. Adenosyl cobinamide phosphate + GTP <=> Adenosine-GDP-cobinamide + Diphosphate (R05222, EC 2.7.7.62). Catalysed by adenosylcobinamide kinase / adenosylcobinamide-phosphate guanylyltransferase: DWG20_06375.
6) New starting compound: Dimethylbenzimidazole => N1-(5-Phospho-alpha-D-ribosyl)-5,6-dimethylbenzimidazole. Nicotinate D-ribonucleotide + Dimethylbenzimidazole <=> Nicotinate + N1-(5-Phospho-alpha-D-ribosyl)-5,6-dimethylbenzimidazole + H+ (R04148, EC 2.4.2.21). Catalysed by nicotinate-nucleotide--dimethylbenzimidazole phosphoribosyltransferase: cobT (DWG20_06365).
7) N1-(5-Phospho-alpha-D-ribosyl)-5,6-dimethylbenzimidazole => alpha-Ribazole. N1-(5-Phospho-alpha-D-ribosyl)-5,6-dimethylbenzimidazole + H2O <=> alpha-Ribazole + Orthophosphate (R04594, EC 3.1.3.73). Catalysed by alpha-ribazole phosphatase: DWG20_06360.
8) Adenosine-GDP-cobinamide + alpha-Ribazole => Cobamide coenzyme. Cobamide coenzyme + GMP <=> Adenosine-GDP-cobinamide + alpha-Ribazole (R05223, EC 2.7.8.26). Catalysed by adenosylcobinamide-GDP ribazoletransferase: cobS (DWG20_06355).

[Siroheme biosynthesis, glutamyl-tRNA => siroheme (module M00846, complete in this genome)]
1) L-Glutamyl-tRNA(Glu) => (S)-4-Amino-5-oxopentanoate. Reaction R04109 (DWG20_05230), as in step 2 of module M00121.
2) (S)-4-Amino-5-oxopentanoate => 5-Aminolevulinate. Reaction R02272 (DWG20_15665, hemL), as in step 3 of module M00121.
3) 5-Aminolevulinate => Porphobilinogen. Reaction R00036 (DWG20_09010), as in step 4 of module M00121.
4) Porphobilinogen => Hydroxymethylbilane. Reaction R00084 (DWG20_04815), as in step 5 of module M00121.
5) Hydroxymethylbilane => Uroporphyrinogen III. Reaction R03165 (DWG20_04820), as in step 6 of module M00121.
6) Uroporphyrinogen III => Precorrin 2. 2 S-Adenosyl-L-methionine + Uroporphyrinogen III <=> 2 S-Adenosyl-L-homocysteine + Precorrin 2 (R03194, EC 2.1.1.107). Catalysed by uroporphyrin-III C-methyltransferase / precorrin-2 dehydrogenase / sirohydrochlorin ferrochelatase: cobA (DWG20_07405); uroporphyrin-III C-methyltransferase: cobA (DWG20_14500), cobA (DWG20_01300); uroporphyrin-III C-methyltransferase: DWG20_04825.
7) Precorrin 2 => Sirohydrochlorin. Precorrin 2 + NAD+ <=> Sirohydrochlorin + NADH + H+ (R03947, EC 1.3.1.76). Catalysed by uroporphyrin-III C-methyltransferase / precorrin-2 dehydrogenase / sirohydrochlorin ferrochelatase: cobA.
8) Sirohydrochlorin => Siroheme. Siroheme + 2 H+ <=> Fe2+ + Sirohydrochlorin (R02864, EC 4.99.1.4). Catalysed by uroporphyrin-III C-methyltransferase / precorrin-2 dehydrogenase / sirohydrochlorin ferrochelatase: cobA.

[Cobalamin biosynthesis, anaerobic, uroporphyrinogen III => sirohydrochlorin => cobyrinate a,c-diamide (module M00924, partly present)]
1) Uroporphyrinogen III => Precorrin 2. Reaction R03194 (cobA, DWG20_04825), as in step 6 of module M00846.
2) Precorrin 2 => Sirohydrochlorin. Reaction R03947 (cobA), as in step 7 of module M00846.
3) Sirohydrochlorin => Cobalt-sirohydrochlorin. Reaction R05807. No gene is listed for this step.
4) Cobalt-sirohydrochlorin => Cobalt-factor III. Cobalt-sirohydrochlorin + S-Adenosyl-L-methionine <=> Cobalt-factor III + S-Adenosyl-L-homocysteine (R05808, EC 2.1.1.151). Catalysed by precorrin-2/cobalt-factor-2 C20-methyltransferase: cobI (DWG20_14520).
5) Cobalt-factor III => Cobalt-precorrin 4. Reaction R11580. No gene is listed for this step.
6) Cobalt-precorrin 4 => Cobalt-precorrin 5A. Cobalt-precorrin 4 + S-Adenosyl-L-methionine <=> Cobalt-precorrin 5A + S-Adenosyl-L-homocysteine (R05810, EC 2.1.1.271). Catalysed by precorrin-4/cobalt-precorrin-4 C11-methyltransferase: cobM (DWG20_14525).
7) Cobalt-precorrin 5A => Cobalt-precorrin 5B. Cobalt-precorrin 5A + H2O <=> Cobalt-precorrin 5B + Acetaldehyde (R07772, EC 3.7.1.12). Catalysed by cobalt-precorrin 5A hydrolase: DWG20_14530.
8) Cobalt-precorrin 5B => Cobalt-precorrin 6. Cobalt-precorrin 5B + S-Adenosyl-L-methionine <=> Cobalt-precorrin 6 + S-Adenosyl-L-homocysteine (R07773, EC 2.1.1.195). Catalysed by cobalt-precorrin-5B (C1)-methyltransferase: cbiD (DWG20_14515).
9) Cobalt-precorrin 6 => Cobalt-dihydro-precorrin 6. Reaction R05812. No gene is listed for this step.
10) Cobalt-dihydro-precorrin 6 => Cobalt-precorrin 7. Reaction R07774. No gene is listed for this step.
11) Cobalt-precorrin 7 => Cobalt-precorrin 8. Cobalt-precorrin 7 + S-Adenosyl-L-methionine <=> Cobalt-precorrin 8 + S-Adenosyl-L-homocysteine (R07775, EC 2.1.1.289). Catalysed by cobalt-precorrin-7 (C5)-methyltransferase: DWG20_14505.
12) Cobalt-precorrin 8 <=> Cobyrinate (R05814, EC 5.4.99.60). Catalysed by precorrin-8X/cobalt-precorrin-8 methylmutase: DWG20_14510.
13) Cobyrinate => Cob(II)yrinate a,c diamide. Cobyrinate + 2 L-Glutamine + 2 ATP + 2 H2O <=> Cob(II)yrinate a,c diamide + 2 L-Glutamate + 2 ADP + 2 Orthophosphate (R05815, EC 6.3.5.11). Catalysed by cobyrinic acid a,c-diamide synthase: DWG20_14550.

[Cobalamin biosynthesis, aerobic, uroporphyrinogen III => precorrin 2 => cobyrinate a,c-diamide (module M00925, partly present)]
1) Uroporphyrinogen III => Precorrin 2. Reaction R03194 (cobA, DWG20_04825), as in step 6 of module M00846.
2) Precorrin 2 => Precorrin 3A. S-Adenosyl-L-methionine + Precorrin 2 <=> S-Adenosyl-L-homocysteine + Precorrin 3A + H+ (R03948, EC 2.1.1.130). Catalysed by precorrin-2/cobalt-factor-2 C20-methyltransferase: cobI.
3) Precorrin 3A => Precorrin 3B. Reaction R05217. No gene is listed for this step.
4) Precorrin 3B => Precorrin 4. Reaction R05180. No gene is listed for this step.
5) Precorrin 4 => Precorrin 5. S-Adenosyl-L-methionine + Precorrin 4 <=> S-Adenosyl-L-homocysteine + Precorrin 5 (R05181, EC 2.1.1.133). Catalysed by precorrin-4/cobalt-precorrin-4 C11-methyltransferase: cobM.
6) Precorrin 5 => Precorrin 6X. Reaction R05219. No gene is listed for this step.
7) Precorrin 6X => Precorrin 6Y. Reaction R05150. No gene is listed for this step.
8) Precorrin 6Y => Precorrin 8X. Reaction R05149. No gene is listed for this step.
9) Precorrin 8X <=> Hydrogenobyrinate (R05177, EC 5.4.99.61). Catalysed by precorrin-8X/cobalt-precorrin-8 methylmutase: DWG20_14510.
10) Hydrogenobyrinate => Hydrogenobyrinate a,c diamide. Hydrogenobyrinate + 2 L-Glutamine + 2 ATP + 2 H2O <=> Hydrogenobyrinate a,c diamide + 2 Orthophosphate + 2 L-Glutamate + 2 ADP (R05224, EC 6.3.5.9). Catalysed by cobyrinic acid a,c-diamide synthase: DWG20_14550.
11) Hydrogenobyrinate a,c diamide => Cob(II)yrinate a,c diamide. Hydrogenobyrinate a,c diamide + Cobalt ion + ATP + H2O <=> Cob(II)yrinate a,c diamide + Orthophosphate + ADP + H+ (R05227, EC 6.6.1.2). Catalysed by cobaltochelatase CobN: DWG20_14490; cobaltochelatase CobS: DWG20_15785, DWG20_00030; cobaltochelatase CobT: DWG20_15780, DWG20_00025.

[Further reactions]
  Coproporphyrin III => Fe-coproporphyrin III. Fe-coproporphyrin III + 2 H+ <=> Coproporphyrin III + Fe2+ (R11329, EC 4.99.1.9). Catalysed by protoporphyrin/coproporphyrin ferrochelatase: DWG20_13065.
  Cob(I)yrinate a,c diamide => Adenosyl cobyrinate a,c diamide. Cob(I)yrinate a,c diamide + ATP <=> Adenosyl cobyrinate a,c diamide + Triphosphate (R05220, EC 2.5.1.17). Catalysed by cob(I)alamin adenosyltransferase: DWG20_11470; cob(I)alamin adenosyltransferase: cobO.
  Uroporphyrinogen I => Coproporphyrinogen I. Uroporphyrinogen I <=> Coproporphyrinogen I + 4 CO2 (R04972, EC 4.1.1.37). Catalysed by uroporphyrinogen decarboxylase: DWG20_02250.
  Protoporphyrin => Magnesium protoporphyrin. ATP + Protoporphyrin + Magnesium cation + H2O <=> ADP + Orthophosphate + Magnesium protoporphyrin + 2 H+ (R03877, EC 6.6.1.1). Catalysed by magnesium chelatase subunit D: DWG20_14495.
  Fe2+ => Fe3+. Oxygen + 4 Fe2+ + 4 H+ <=> 4 Fe3+ + 2 H2O (R00078, EC 1.16.3.1). Catalysed by bacterioferritin: bfr (DWG20_00350), bfr (DWG20_00550).
  Heme => Heme O. Heme + H2O + trans,trans-Farnesyl diphosphate <=> Heme O + Diphosphate (R07411, EC 2.5.1.141). Catalysed by heme o synthase: DWG20_06750.
  Heme O => Heme A. Heme O + H2O + 2 Acceptor <=> Heme A + 2 Reduced acceptor (R07412, EC 1.17.99.9). Catalysed by heme a synthase: DWG20_06745.
  Heme => Biliverdin-IX-delta + Fe2+. Heme + 3 Reduced acceptor + 3 Oxygen <=> Biliverdin-IX-delta + CO + Fe2+ + 3 Acceptor + 3 H2O (R11816, EC 1.14.99.58). Catalysed by heme oxygenase (biliverdin-IX-beta and delta-forming): DWG20_03335.
  Heme => Biliverdin-IX-beta + Fe2+. Heme + 3 Reduced acceptor + 3 Oxygen <=> Biliverdin-IX-beta + CO + Fe2+ + 3 Acceptor + 3 H2O (R11817, EC 1.14.99.58). Catalysed by heme oxygenase (biliverdin-IX-beta and delta-forming): DWG20_03335.
  Cob(I)alamin => Cobamide coenzyme. ATP + Cob(I)alamin <=> Triphosphate + Cobamide coenzyme (R01492, EC 2.5.1.17). Catalysed by cob(I)alamin adenosyltransferase: DWG20_11470; cob(I)alamin adenosyltransferase: cobO.
  Cobinamide => Adenosyl cobinamide. ATP + Cobinamide <=> Triphosphate + Adenosyl cobinamide (R07268, EC 2.5.1.17). Catalysed by cob(I)alamin adenosyltransferase: DWG20_11470; cob(I)alamin adenosyltransferase: cobO.

[Modules complete in this genome]
  Heme biosynthesis, plants and bacteria, glutamate => heme (M00121)
  Cobalamin biosynthesis, cobyrinate a,c-diamide => cobalamin (M00122)
  Siroheme biosynthesis, glutamyl-tRNA => siroheme (M00846)
